A KEGG organism pathway
Organism: Mycoplasmopsis pullorum (Prokaryotes > Bacteria > Mycoplasmatota > Mycoplasmopsis)
Genes are placed on KEGG's reference pathway by orthology. The organism may not use every step.
Only part of this genome's gene assignments is listed here.

Reactions
- Primary alcohol <=> Aldehyde. Primary alcohol + NAD+ <=> Aldehyde + NADH + H+ (R00623, EC 1.1.1.1). Catalysed by alcohol dehydrogenase, propanol-preferring: BLA55_02980.
- Aldehyde <=> Fatty acid. Aldehyde + NAD+ + H2O <=> Fatty acid + NADH + H+ (R00631, EC 1.2.1.3). Catalysed by aldehyde dehydrogenase (NAD+): BLA55_03690.

The pathway described above: Fatty acid degradation - Mycoplasmopsis pullorum
KEGG pathway mpul00071
Class: Metabolism > Lipid metabolism
